# RNA processing > organelle machinery > pre-mRNA splicing > mitochondrial RNA splicing > splicing factor (ABO5)

Organism: Phyllostachys edulis
Source: MapMan bin assignment (PLAZA 5.0)

Genes assigned to this bin (1):
- PH02Gene05327

Identifier: 16.11.4.2.3
Parent bin: RNA processing > organelle machinery > pre-mRNA splicing > mitochondrial RNA splicing
